Ethanolamine degradation in Marinobacter confluentis

Class: Amine and polyamine degradation. Proteins placed by automatic annotation (unreviewed entries).

Member: ethanolamine ammonia-lyase (EC 4.3.1.7). Genes: eutC (E5Q11_06030, A0A4Z1BRI7)
  ethanolamine = acetaldehyde + NH4(+) [RHEA:15313]
